# RNA processing > organelle machinery > post-transcriptional gene expression regulation > plastidial mRNA processing factor (DG1)

Organism: Fragaria vesca
Source: MapMan bin assignment (PLAZA 5.0)

Genes assigned to this bin (1):
- FvH4_1g17780

Identifier: 16.11.5.11
Parent bin: RNA processing > organelle machinery > post-transcriptional gene expression regulation
